Organism: Enterovibrio norvegicus FF-454. Proteins placed by automatic annotation (unreviewed entries).

Sub-pathway: N(2)-acetyl-L-ornithine from L-glutamate
Step 1 of 4: amino-acid N-acetyltransferase (EC 2.3.1.1). Genes: argA (A1OK_07565, A0A1E5CA54)
  L-glutamate + acetyl-CoA = N-acetyl-L-glutamate + CoA + H(+) [RHEA:24292]
Step 2 of 4: acetylglutamate kinase (EC 2.7.2.8). Genes: argB (A1OK_00550, A0A1E5CG00)
  N-acetyl-L-glutamate + ATP = N-acetyl-L-glutamyl 5-phosphate + ADP [RHEA:14629]
Step 3 of 4: N-acetyl-gamma-glutamyl-phosphate reductase (EC 1.2.1.38). Genes: argC (A1OK_00545, A0A1E5CFZ7)
  N-acetyl-L-glutamate 5-semialdehyde + phosphate + NADP(+) = N-acetyl-L-glutamyl 5-phosphate + NADPH + H(+) [RHEA:21588]
Step 4 of 4: acetylornithine transaminase (EC 2.6.1.11). Genes: argD (A1OK_00675, A0A1E5CG29)
  N(2)-acetyl-L-ornithine + 2-oxoglutarate = N-acetyl-L-glutamate 5-semialdehyde + L-glutamate [RHEA:18049]

Sub-pathway: carbamoyl phosphate from bicarbonate
Step 1 of 1: carbamoyl-phosphate synthase (glutamine-hydrolyzing) (EC 6.3.5.5). Genes: carA (A1OK_05285, A0A1E5BWB3)
  hydrogencarbonate + L-glutamine + 2 ATP + H2O = carbamoyl phosphate + L-glutamate + 2 ADP + phosphate + 2 H(+) [RHEA:18633]
  L-glutamine + H2O = L-glutamate + NH4(+) [RHEA:15889]
Step 1 of 1: carbamoyl-phosphate synthase (glutamine-hydrolyzing) (EC 6.3.5.5); carbamoyl-phosphate synthase (ammonia) (EC 6.3.4.16). Genes: carB (A1OK_05280, A0A1E5BXB4)
  hydrogencarbonate + L-glutamine + 2 ATP + H2O = carbamoyl phosphate + L-glutamate + 2 ADP + phosphate + 2 H(+) [RHEA:18633]
  hydrogencarbonate + NH4(+) + 2 ATP = carbamoyl phosphate + 2 ADP + phosphate + 2 H(+) [RHEA:18029]

Sub-pathway: L-arginine from L-ornithine and carbamoyl phosphate
Step 2 of 3: argininosuccinate synthase (EC 6.3.4.5). Genes: argG (A1OK_00555, A0A1E5CH16)
  L-citrulline + L-aspartate + ATP = 2-(N(omega)-L-arginino)succinate + AMP + diphosphate + H(+) [RHEA:10932]
Step 3 of 3: argininosuccinate lyase (EC 4.3.2.1). Genes: argH (A1OK_00560, A0A1E5CG09)
  2-(N(omega)-L-arginino)succinate = fumarate + L-arginine [RHEA:24020]

Not placed at a step:
Other members. Genes: argR (A1OK_11085, A0A1E5C4W3)

Pathway: L-arginine biosynthesis (amino-acid biosynthesis) in Enterovibrio norvegicus FF-454.
